# Aminoacyl-tRNA biosynthesis - Malaciobacter pacificus
KEGG pathway apai00970
Organism: Malaciobacter pacificus (Prokaryotes > Bacteria > Campylobacterota > Malaciobacter)
Derived from the reference map by orthology, which does not show that the pathway is active here.
Class: Genetic Information Processing > Translation

## Reactions
- L-Tyrosine => L-Tyrosyl-tRNA(Tyr). ATP + L-Tyrosine + tRNA(Tyr) <=> AMP + Diphosphate + L-Tyrosyl-tRNA(Tyr) (R02918, EC 6.1.1.1). Catalysed by tyrosyl-tRNA synthetase: tyrS (APAC_0741).
- L-Alanine => L-Alanyl-tRNA. ATP + L-Alanine + tRNA(Ala) <=> AMP + Diphosphate + L-Alanyl-tRNA (R03038, EC 6.1.1.7). Catalysed by alanyl-tRNA synthetase: alaS (APAC_0266).
- L-Arginine => L-Arginyl-tRNA(Arg). ATP + L-Arginine + tRNA(Arg) <=> AMP + Diphosphate + L-Arginyl-tRNA(Arg) (R03646, EC 6.1.1.19). Catalysed by arginyl-tRNA synthetase: argS (APAC_0246).
- L-Asparaginyl-tRNA(Asn) => L-Aspartyl-tRNA(Asn). L-Asparaginyl-tRNA(Asn) + L-Glutamate + Orthophosphate + ADP <=> L-Aspartyl-tRNA(Asn) + L-Glutamine + ATP + H2O (R04212, EC 6.3.5.6). Catalysed by aspartyl-tRNA(Asn)/glutamyl-tRNA(Gln) amidotransferase subunit A: gatA (APAC_1102); aspartyl-tRNA(Asn)/glutamyl-tRNA(Gln) amidotransferase subunit B: gatB (APAC_0049); aspartyl-tRNA(Asn)/glutamyl-tRNA(Gln) amidotransferase subunit C: gatC (APAC_2299).
- L-Cysteine => L-Cysteinyl-tRNA(Cys). ATP + L-Cysteine + tRNA(Cys) <=> AMP + Diphosphate + L-Cysteinyl-tRNA(Cys) (R03650, EC 6.1.1.16). Catalysed by cysteinyl-tRNA synthetase: cysS (APAC_2274).
- L-Glutamine => Glutaminyl-tRNA. ATP + L-Glutamine + tRNA(Gln) <=> AMP + Diphosphate + Glutaminyl-tRNA (R03652, EC 6.1.1.18). Catalysed by glutaminyl-tRNA synthetase: APAC_1986.
- Glutaminyl-tRNA => L-Glutamyl-tRNA(Gln). Glutaminyl-tRNA + L-Glutamate + Orthophosphate + ADP <=> L-Glutamyl-tRNA(Gln) + L-Glutamine + ATP + H2O (R03905, EC 6.3.5.7). Catalysed by aspartyl-tRNA(Asn)/glutamyl-tRNA(Gln) amidotransferase subunit A: gatA; aspartyl-tRNA(Asn)/glutamyl-tRNA(Gln) amidotransferase subunit B: gatB; aspartyl-tRNA(Asn)/glutamyl-tRNA(Gln) amidotransferase subunit C: gatC.
- Glycine => Glycyl-tRNA(Gly). ATP + Glycine + tRNA(Gly) <=> AMP + Diphosphate + Glycyl-tRNA(Gly) (R03654, EC 6.1.1.14). Catalysed by glycyl-tRNA synthetase alpha chain: glyQ (APAC_2085); glycyl-tRNA synthetase beta chain: glyS (APAC_1397).
- L-Histidine => L-Histidyl-tRNA(His). ATP + L-Histidine + tRNA(His) <=> AMP + Diphosphate + L-Histidyl-tRNA(His) (R03655, EC 6.1.1.21). Catalysed by histidyl-tRNA synthetase: hisZ (APAC_0137), hisS (APAC_1234).
- L-Isoleucine => L-Isoleucyl-tRNA(Ile). ATP + L-Isoleucine + tRNA(Ile) <=> AMP + Diphosphate + L-Isoleucyl-tRNA(Ile) (R03656, EC 6.1.1.5). Catalysed by isoleucyl-tRNA synthetase: ileS (APAC_0547).
- L-Leucine => L-Leucyl-tRNA. ATP + L-Leucine + tRNA(Leu) <=> AMP + Diphosphate + L-Leucyl-tRNA (R03657, EC 6.1.1.4). Catalysed by leucyl-tRNA synthetase: leuS (APAC_0423).
- L-Lysine => L-Lysyl-tRNA. ATP + L-Lysine + tRNA(Lys) <=> AMP + Diphosphate + L-Lysyl-tRNA (R03658, EC 6.1.1.6). Catalysed by lysyl-tRNA synthetase, class II: lysS (APAC_0751).
- L-Methionine => L-Methionyl-tRNA. ATP + L-Methionine + tRNA(Met) <=> AMP + Diphosphate + L-Methionyl-tRNA (R03659, EC 6.1.1.10). Catalysed by methionyl-tRNA synthetase: metS (APAC_1411).
- L-Methionyl-tRNA + 10-Formyltetrahydrofolate <=> Tetrahydrofolate + N-Formylmethionyl-tRNA (R03940, EC 2.1.2.9). Catalysed by methionyl-tRNA formyltransferase: fmt (APAC_1892).
- L-Phenylalanine => L-Phenylalanyl-tRNA(Phe). ATP + L-Phenylalanine + tRNA(Phe) <=> AMP + Diphosphate + L-Phenylalanyl-tRNA(Phe) (R03660, EC 6.1.1.20). Catalysed by phenylalanyl-tRNA synthetase alpha chain: pheS (APAC_0315); phenylalanyl-tRNA synthetase beta chain: pheT (APAC_0314).
- L-Proline => L-Prolyl-tRNA(Pro). ATP + L-Proline + tRNA(Pro) <=> AMP + Diphosphate + L-Prolyl-tRNA(Pro) (R03661, EC 6.1.1.15). Catalysed by prolyl-tRNA synthetase: proS (APAC_0411).
- L-Serine => L-Seryl-tRNA(Ser). ATP + L-Serine + tRNA(Ser) <=> AMP + Diphosphate + L-Seryl-tRNA(Ser) (R03662, EC 6.1.1.11). Catalysed by seryl-tRNA synthetase: serS (APAC_0352).
- L-Threonine => L-Threonyl-tRNA(Thr). ATP + L-Threonine + tRNA(Thr) <=> AMP + Diphosphate + L-Threonyl-tRNA(Thr) (R03663, EC 6.1.1.3). Catalysed by threonyl-tRNA synthetase: thrS (APAC_0203).
- L-Tryptophan => L-Tryptophanyl-tRNA(Trp). ATP + L-Tryptophan + tRNA(Trp) <=> AMP + Diphosphate + L-Tryptophanyl-tRNA(Trp) (R03664, EC 6.1.1.2). Catalysed by tryptophanyl-tRNA synthetase: trpS (APAC_0349).
- L-Valine => L-Valyl-tRNA(Val). ATP + L-Valine + tRNA(Val) <=> AMP + Diphosphate + L-Valyl-tRNA(Val) (R03665, EC 6.1.1.9). Catalysed by valyl-tRNA synthetase: valS (APAC_0603).
- L-Aspartate => L-Aspartyl-tRNA(Asp). tRNA(Asp) + L-Aspartate + ATP <=> L-Aspartyl-tRNA(Asp) + Diphosphate + AMP (R05577, EC 6.1.1.12). Catalysed by aspartyl-tRNA synthetase: aspS (APAC_0813).
- L-Glutamate => L-Glutamyl-tRNA(Glu). tRNA(Glu) + L-Glutamate + ATP <=> L-Glutamyl-tRNA(Glu) + Diphosphate + AMP (R05578, EC 6.1.1.17). Catalysed by glutamyl-tRNA synthetase: gltX1 (APAC_0083), gltX2 (APAC_1418).
- L-Serine => L-Seryl-tRNA(Sec). ATP + L-Serine + tRNA(Sec) <=> AMP + Diphosphate + L-Seryl-tRNA(Sec) (R08218, EC 6.1.1.11). Catalysed by seryl-tRNA synthetase: serS.
- L-Seryl-tRNA(Sec) => L-Selenocysteinyl-tRNA(Sec). L-Seryl-tRNA(Sec) + Selenophosphoric acid <=> L-Selenocysteinyl-tRNA(Sec) + Orthophosphate (R08219, EC 2.9.1.1). Catalysed by L-seryl-tRNA(Ser) seleniumtransferase: selA (APAC_0957).

## Other genes on the map
- APAC_1714: tRNA-Ala [K14218]
- APAC_2167: tRNA-Ala [K14218]
- APAC_2540: tRNA-Ala [K14218]
- APAC_0110: tRNA-Arg [K14219]
- APAC_0221: tRNA-Arg [K14219]
- APAC_0224: tRNA-Arg [K14219]
- APAC_1718: tRNA-Asn [K14220]
- APAC_1719: tRNA-Asn [K14220]
- APAC_1720: tRNA-Asn [K14220]
- APAC_0537: tRNA-Asp [K14221]
- APAC_0541: tRNA-Asp [K14221]
- APAC_2397: tRNA-Cys [K14222]
- APAC_0948: tRNA-Gln [K14223]
- APAC_1786: tRNA-Gln [K14223]
- APAC_0539: tRNA-Glu [K14224]
- APAC_0543: tRNA-Glu [K14224]
- APAC_1130: tRNA-Glu [K14224]
- APAC_0223: tRNA-Gly [K14225]
- APAC_0225: tRNA-Gly [K14225]
- APAC_1790: tRNA-Gly [K14225]
- APAC_2145: tRNA-Gly [K14225]
- APAC_0220: tRNA-His [K14226]
- APAC_1715: tRNA-Ile [K14227]
- APAC_2168: tRNA-Ile [K14227]
- APAC_2541: tRNA-Ile [K14227]
- APAC_0222: tRNA-Leu [K14228]
- APAC_0628: tRNA-Leu [K14228]
- APAC_0945: tRNA-Leu [K14228]
- APAC_1372: tRNA-Leu [K14228]
- APAC_2399: tRNA-Leu [K14228]
- APAC_0540: tRNA-Lys [K14229]
- APAC_0544: tRNA-Lys [K14229]
- APAC_1401: tRNA-Met [K14230]
- APAC_1402: tRNA-Met [K14230]
- APAC_1788: tRNA-Met [K14230]
- APAC_1789: tRNA-Met [K14230]
- APAC_1831: tRNA-Met [K14230]
- APAC_0946: tRNA-Phe [K14231]
- APAC_2148: tRNA-Phe [K14231]
- APAC_0219: tRNA-Pro [K14232]
- APAC_0837: tRNA-Pro [K14232]
- APAC_1832: tRNA-Ser [K14233]
- APAC_2398: tRNA-Ser [K14233]
- APAC_1400: tRNA-Thr [K14234]
- APAC_1787: tRNA-Thr [K14234]
- APAC_2147: tRNA-Thr [K14234]
- APAC_2142: tRNA-Trp [K14235]
- APAC_0947: tRNA-Tyr [K14236]
- APAC_2146: tRNA-Tyr [K14236]
- APAC_0538: tRNA-Val [K14237]
- APAC_0542: tRNA-Val [K14237]
- APAC_0958: tRNA-Sec [K14238]
